A KEGG organism pathway
Organism: Pseudolactococcus raffinolactis (Prokaryotes > Bacteria > Bacilli > Pseudolactococcus)
The steps and any description are KEGG's general ones. This genome's genes are matched to them by orthology.

[Genes]
  secE (CMV25_04270): preprotein translocase subunit SecE [K03073]
  CMV25_00770: preprotein translocase subunit SecG [K03075]
  CMV25_04145: preprotein translocase subunit SecY [K03076]
  yajC (CMV25_01760): preprotein translocase subunit YajC [K03210]
  yajC (CMV25_05055): preprotein translocase subunit YajC [K03210]
  CMV25_02210: membrane protein insertase YidC [K03217]
  CMV25_06645: protein translocase component YidC [K03217]
  CMV25_03920: preprotein translocase subunit SecA [K03070; EC 7.4.2.8]
  CMV25_08710: signal recognition particle-docking protein FtsY [K03110]
  CMV25_10005: signal recognition particle protein [K03106; EC 3.6.5.4]

The pathway described above: Bacterial secretion system - Pseudolactococcus raffinolactis
KEGG pathway lrn03070
Class: Environmental Information Processing > Membrane transport
